Riboflavin biosynthesis in Magnetospirillum molischianum DSM 120

Class: Cofactor biosynthesis. Proteins placed by automatic annotation (unreviewed entries).

Sub-pathway: 2-hydroxy-3-oxobutyl phosphate from D-ribulose 5-phosphate
Step 1 of 1: 3,4-dihydroxy-2-butanone-4-phosphate synthase (EC 4.1.99.12). Genes: ribB (PHAMO_340011, H8FUV0)
  D-ribulose 5-phosphate = (2S)-2-hydroxy-3-oxobutyl phosphate + formate + H(+) [RHEA:18457]

Sub-pathway: 5-amino-6-(D-ribitylamino)uracil from GTP
Step 1 of 4: GTP cyclohydrolase II (EC 3.5.4.25). Genes: ribA (PHAMO_280160, H8FTD8)
  GTP + 4 H2O = 2,5-diamino-6-hydroxy-4-(5-phosphoribosylamino)-pyrimidine + formate + 2 phosphate + 3 H(+) [RHEA:23704]
Step 2 of 4: diaminohydroxyphosphoribosylaminopyrimidine deaminase (EC 3.5.4.26); 5-amino-6-(5-phosphoribosylamino)uracil reductase (EC 1.1.1.193). Genes: ribD (PHAMO_340009, H8FUU8)
  2,5-diamino-6-hydroxy-4-(5-phosphoribosylamino)-pyrimidine + H2O + H(+) = 5-amino-6-(5-phospho-D-ribosylamino)uracil + NH4(+) [RHEA:21868]
  5-amino-6-(5-phospho-D-ribitylamino)uracil + NADP(+) = 5-amino-6-(5-phospho-D-ribosylamino)uracil + NADPH + H(+) [RHEA:17845]

Sub-pathway: riboflavin from 2-hydroxy-3-oxobutyl phosphate and 5-amino-6-(D-ribitylamino)uracil
Step 1 of 2: 6,7-dimethyl-8-ribityllumazine synthase (EC 2.5.1.78). Genes: ribH (PHAMO_340012, H8FUV1)
  (2S)-2-hydroxy-3-oxobutyl phosphate + 5-amino-6-(D-ribitylamino)uracil = 6,7-dimethyl-8-(1-D-ribityl)lumazine + phosphate + 2 H2O + H(+) [RHEA:26152]
